Organism: Amycolatopsis alkalitolerans. Proteins placed by automatic annotation (unreviewed entries).

Sub-pathway: 5-aminolevulinate from L-glutamyl-tRNA(Glu)
Step 1 of 2: glutamyl-tRNA reductase (EC 1.2.1.70). Genes: hemA (FG385_04650, A0A5C4MB99)
  (S)-4-amino-5-oxopentanoate + tRNA(Glu) + NADP(+) = L-glutamyl-tRNA(Glu) + NADPH + H(+) [RHEA:12344]
Step 2 of 2: glutamate-1-semialdehyde 2,1-aminomutase (EC 5.4.3.8). Genes: hemL (FG385_04685, A0A5C4M9U1)
  (S)-4-amino-5-oxopentanoate = 5-aminolevulinate [RHEA:14265]

Sub-pathway: coproporphyrinogen-III from 5-aminolevulinate
Step 1 of 4: porphobilinogen synthase (EC 4.2.1.24). Genes: hemB (FG385_04665, A0A5C4M5N1)
  2 5-aminolevulinate = porphobilinogen + 2 H2O + H(+) [RHEA:24064]
Step 4 of 4: uroporphyrinogen decarboxylase (EC 4.1.1.37). Genes: hemE (FG385_08130, A0A5C4M3N5)
  uroporphyrinogen III + 4 H(+) = coproporphyrinogen III + 4 CO2 [RHEA:19865]

Pathway: protoporphyrin-IX biosynthesis (porphyrin-containing compound metabolism) in Amycolatopsis alkalitolerans.
